Nckipsd
Organism: Rattus norvegicus (translated from human by orthology)
Identifier: D3ZWX4

Regulation collected from pathway and interaction resources:
Mapk3 (Mitogen-activated protein kinase 3) activates Nckipsd [HPRD, SIGNOR, Wang; PMID 14559906]
Src (Proto-oncogene tyrosine-protein kinase Src) activates Nckipsd [PhosphoSite, SIGNOR, iPTMnet; PMID 23342115]
A0A0G2JSI8 regulates transcription of Nckipsd [HTRIdb; PMID 20610535]
Phosphorylation at Tyr161 by Src [PhosphoSite]
Binding partners, no direction known: A6INR5 [HINT, HPRD, HuRI, IntAct, SPIKE; PMID 33961781, 16189514, 16713569]; Abl1 [DOMINO, SPIKE; PMID 17474147]; Baiap2 [HINT, HPRD, IntAct, SPIKE; PMID 19460367, 33961781, 16189514, 16713569]; Dmrtb1 [HPRD, SPIKE; PMID 16189514, 16713569]; Fyn [DOMINO, SPIKE; PMID 17474147]; Gas7 [HINT, HuRI; PMID 33961781]; Grb2 [HINT, HPRD, SPIKE; PMID 11157975, 11509578, 35016035, 16189514]; Nck1 [HINT, HPRD, Lit-BM-17, SIGNOR; PMID 11278500, 33961781, 14559906]; Ywhag [HINT, HPRD, IntAct, SPIKE; PMID 17353931, 33961781, 36931259, 15324660, 17145710]